Protoporphyrin-IX biosynthesis in Rhodanobacter fulvus Jip2

Class: Porphyrin-containing compound metabolism. Proteins placed by automatic annotation (unreviewed entries).

Sub-pathway: 5-aminolevulinate from L-glutamyl-tRNA(Glu)
Step 1 of 2: glutamyl-tRNA reductase (EC 1.2.1.70). Genes: hemA (UU9_16893, I4VJ23)
  (S)-4-amino-5-oxopentanoate + tRNA(Glu) + NADP(+) = L-glutamyl-tRNA(Glu) + NADPH + H(+) [RHEA:12344]
Step 2 of 2: glutamate-1-semialdehyde 2,1-aminomutase (EC 5.4.3.8). Genes: hemL (UU9_07186, I4VRY9)
  (S)-4-amino-5-oxopentanoate = 5-aminolevulinate [RHEA:14265]

Sub-pathway: coproporphyrinogen-III from 5-aminolevulinate
Step 1 of 4: porphobilinogen synthase (EC 4.2.1.24). Genes: UU9_08525 (I4VRB3)
  2 5-aminolevulinate = porphobilinogen + 2 H2O + H(+) [RHEA:24064]
Step 2 of 4: hydroxymethylbilane synthase (EC 2.5.1.61). Genes: hemC (UU9_16056, I4VJN3)
  4 porphobilinogen + H2O = hydroxymethylbilane + 4 NH4(+) [RHEA:13185]
Step 3 of 4: uroporphyrinogen-III synthase (EC 4.2.1.75). Genes: UU9_09542 (I4VPX8)
  hydroxymethylbilane = uroporphyrinogen III + H2O [RHEA:18965]
Step 4 of 4: uroporphyrinogen decarboxylase (EC 4.1.1.37). Genes: hemE (UU9_01894, I4VZL5)
  uroporphyrinogen III + 4 H(+) = coproporphyrinogen III + 4 CO2 [RHEA:19865]

Sub-pathway: protoporphyrinogen-IX from coproporphyrinogen-III (AdoMet route)
Step 1 of 1: coproporphyrinogen dehydrogenase (EC 1.3.98.3). Genes: UU9_03972 (I4VWJ5)
  coproporphyrinogen III + 2 S-adenosyl-L-methionine = protoporphyrinogen IX + 2 5'-deoxyadenosine + 2 L-methionine + 2 CO2 [RHEA:15425]

Sub-pathway: protoporphyrinogen-IX from coproporphyrinogen-III (O2 route)
Step 1 of 1: coproporphyrinogen oxidase (EC 1.3.3.3). Genes: hemF (UU9_14445, I4VLC3)
  coproporphyrinogen III + O2 + 2 H(+) = protoporphyrinogen IX + 2 CO2 + 2 H2O [RHEA:18257]

Sub-pathway: protoporphyrin-IX from protoporphyrinogen-IX
Step 1 of 1. Genes: UU9_03423 (I4VXC7)
  protoporphyrinogen IX + 3 A = protoporphyrin IX + 3 AH2 [RHEA:62000]
